Aromatic amino acid biosynthesis in Nitrospira defluvii

Genome GCA_000196815.1 (Other_Bacteria); 18 of 23 orthologous groups present.

- AroGA, 3-deoxy-D-arabino-heptulosonate 7-phosphate (DAHP) synthase (COG2876; EC 2.5.1.54): NIDE0421 (CBK40198.1, 337 aa)
- AroG1, 3-deoxy-D-arabino-heptulosonate 7-phosphate (DAHP) synthase (COG0722; EC 2.5.1.54): NIDE2969 (CBK42665.1, 352 aa)
- AroB, 3-dehydroquinate synthetase (COG0337; EC 4.2.3.4): NIDE1353 (CBK41103.1, 385 aa)
- AroQ, 3-dehydroquinate dehydratase (COG0757; EC 4.2.1.10): NIDE2466 (CBK42176.1, 165 aa)
- AroE, Shikimate 5-dehydrogenase (COG0169; EC 1.1.1.25): NIDE0446 (CBK40223.1, 284 aa)
- AroK, Shikimate kinase (COG0703; EC 2.7.1.71): NIDE0447 (CBK40224.1, 176 aa)
- AroA, 5-enolpyruvylshikimate-3-phosphate synthase (COG0128; EC 2.5.1.19): NIDE0423 (CBK40200.1, 442 aa)
- AroC, Chorismate synthase (COG0082; EC 4.2.3.5): NIDE1426 (CBK41175.1, 378 aa)
- PheA, Chorismate mutase (COG1605; EC 5.4.99.5): NIDE0419 (CBK40196.1, 358 aa)
- PheA2, Prephenate dehydratase (COG0077; EC 4.2.1.51): NIDE0419 (CBK40196.1, 358 aa)
- TyrA, Prephenate dehydrogenase (COG0287; EC 1.3.1.12): NIDE0422 (CBK40199.1, 298 aa)
- TrpE, Anthranilate/para-aminobenzoate synthases component I (COG0147): NIDE2040 (CBK41760.1, 498 aa), NIDE3736 (CBK43414.1, 477 aa)
- PabA, Anthranilate/para-aminobenzoate synthase component II (glutamine amidotransferase) (COG0512): NIDE2041 (CBK41761.1, 187 aa)
- TrpD, Anthranilate phosphoribosyltransferase glycosyltransferase domain (COG0547; EC 2.4.2.18): NIDE0409 (CBK40186.1, 355 aa), NIDE2042 (CBK41762.1, 349 aa)
- TrpF, Phosphoribosylanthranilate isomerase (COG0135; EC 5.3.1.24): NIDE2045 (CBK41765.1, 210 aa)
- TrpC, Indole-3-glycerol phosphate synthase (COG0134; EC 4.1.1.48): NIDE2043 (CBK41763.1, 274 aa)
- TrpA, Tryptophan synthase alpha chain (COG0159; EC 4.2.1.20): NIDE2047 (CBK41767.1, 266 aa)
- TrpB, Tryptophan synthase beta chain (COG0133; EC 4.2.1.20): NIDE2046 (CBK41766.1, 396 aa)
Not found in this genome: AroG2 (COG3200), AroD (COG0710), AroK2 (COG1685), AroH (COG4401), TrpB2 (COG1350)
